L-phenylalanine biosynthesis in Maribacter aurantiacus

Class: Amino-acid biosynthesis. Proteins placed by automatic annotation (unreviewed entries).

Sub-pathway: phenylpyruvate from prephenate
Step 1 of 1: prephenate dehydratase (EC 4.2.1.51). Genes: FEK29_15295 (A0A5R8LZ10)
  prephenate + H(+) = 3-phenylpyruvate + CO2 + H2O [RHEA:21648]
